Inorganic Ion Transport and Metabolism in Corynebacterium lubricantis DSM 45231
Subsystem of EMBL GEMs Corynebacterium lubricantis DSM 45231, a genome-scale metabolic model of Corynebacterium lubricantis DSM 45231. It holds 39 reactions and 17 genes.
The model file names no subsystems; reactions are grouped by the subsystem or pathway that their identifiers have in BiGG, VMH, KEGG or MetaCyc, so a group may be only a fragment of its pathway.

1. Calcium / sodium antiporter (1:1)
   Calcium [cytosol] + Sodium [periplasm] <=> Sodium [cytosol] + Calcium [periplasm]
   Genes: WP_018296661.1

2. FMNH2-dependent monooxygenase (methanesulfonate), EC 1.14.14.5
   Reduced FMN + Methanesulfonate + O2 => Formaldehyde + FMN + H+ + H2O + Sulfite  (cytosol)
   Genes: WP_018298150.1

3. Fe-enterobactin transport via ABC system (periplasm), EC 3.6.3.34
   ATP [cytosol] + H2O [cytosol] + Fe-enterobactin [periplasm] => ADP [cytosol] + Fe-enterobactin [cytosol] + H+ [cytosol] + Phosphate [cytosol]

4. Fe-enterobactin reduction (Fe(III)-unloading)
   Flavin adenine dinucleotide reduced + 2 Fe-enterobactin => 2 Enterochelin + Flavin adenine dinucleotide oxidized + 2 Fe2+ + 2 H+  (cytosol)

5. Glycosyl transferase
   Enterochelin + UDPglucose => H+ + UDP + Enterobactin monoglycosylated  (cytosol)

6. Glycosyl transferase
   UDPglucose + Enterobactin monoglycosylated => H+ + UDP + Salmochelin-S4  (cytosol)

7. Iron (Fe+2) transport out via proton antiport (periplasm)
   Fe2+ [cytosol] + H+ [periplasm] => H+ [cytosol] + Fe2+ [periplasm]
   Genes: WP_018295696.1

8. Iron (II) transport via ABC system (periplasm)
   ATP [cytosol] + H2O [cytosol] + Fe2+ [periplasm] => ADP [cytosol] + Fe2+ [cytosol] + H+ [cytosol] + Phosphate [cytosol]
   Genes: WP_018295537.1 or WP_018296401.1

9. Iron (II) transport in via proton symport (periplasm)
   Fe2+ [periplasm] + H+ [periplasm] => Fe2+ [cytosol] + H+ [cytosol]
   Genes: WP_033377759.1

10. Iron (+2) transport in via permease (no H+)
   Fe2+ [periplasm] => Fe2+ [cytosol]
   Genes: WP_018295892.1

11. Ferroxidase, EC 1.16.3.1
   4 Fe2+ + 4 H+ + O2 => 4 Fe3+ + 2 H2O  (periplasm)
   Genes: WP_018297496.1

12. Fe-enterobactin reduction (Fe(III)-unloading)
   2 Fe-enterobactin + Reduced FMN => 2 Enterochelin + 2 Fe2+ + FMN + 2 H+  (cytosol)

13. Enterochelin transport (secretion periplasm)
   Enterochelin [periplasm] + H+ [periplasm] => H+ [cytosol] + Enterochelin [extracellular space]
   Genes: WP_018297394.1

14. Mercury (Hg+2) ABC transporter (periplasm)
   ATP [cytosol] + H2O [cytosol] + Hg2+ [cytosol] => ADP [cytosol] + H+ [cytosol] + Phosphate [cytosol] + Hg2+ [periplasm]
   Genes: WP_018296711.1

15. Mercury (Hg+2) transport out via proton antiport (periplasm)
   Hg2+ [cytosol] + H+ [periplasm] => H+ [cytosol] + Hg2+ [periplasm]
   Genes: WP_018295696.1

16. Magnesium (Mg+2) ABC transporter (ubtake, periplasm), EC 3.6.3.2
   ATP [cytosol] + H2O [cytosol] + Magnesium [periplasm] => ADP [cytosol] + H+ [cytosol] + Magnesium [cytosol] + Phosphate [cytosol]
   Genes: WP_018296780.1 or WP_018298136.1

17. Sodium transport out via proton antiport (cytoplasm to periplasm)
   Sodium [cytosol] + H+ [periplasm] => H+ [cytosol] + Sodium [periplasm]
   Genes: WP_018296024.1

18. Ammonia reversible transport (periplasm)
   Ammonium [periplasm] <=> Ammonium [cytosol]
   Genes: none (spontaneous)

19. Nickle (Ni+2) ABC transporter (periplasm), EC 3.6.3.24
   ATP [cytosol] + H2O [cytosol] + Nickel [cytosol] => ADP [cytosol] + H+ [cytosol] + Phosphate [cytosol] + Nickel [periplasm]
   Genes: WP_018296711.1

20. Nickle (Ni+2) transport out via proton antiport (periplasm)
   Nickel [cytosol] + H+ [periplasm] => H+ [cytosol] + Nickel [periplasm]
   Genes: WP_018295696.1 or WP_018295729.1

21. O2 transport via diffusion (periplasm)
   O2 [periplasm] <=> O2 [cytosol]
   Genes: none (spontaneous)

22. Salmochelin S4 transport secretion periplasm
   H+ [periplasm] + Salmochelin-S4 [periplasm] => H+ [cytosol] + Salmochelin-S4 [extracellular space]

23. Cadmium (Cd+2) ABC transporter (periplasm), EC 3.6.3.46
   ATP [cytosol] + Cadmium [cytosol] + H2O [cytosol] => ADP [cytosol] + H+ [cytosol] + Phosphate [cytosol] + Cadmium [periplasm]
   Genes: WP_018296711.1

24. Cadmium (+2) transport in via permease (no H+)
   Cadmium [periplasm] => Cadmium [cytosol]
   Genes: WP_018295892.1

25. Cadmium (Cd+2) transport out via proton antiport (periplasm)
   Cadmium [cytosol] + H+ [periplasm] => H+ [cytosol] + Cadmium [periplasm]
   Genes: WP_018295696.1 or WP_018295729.1

26. Cobalt (Co+2) ABC transporter (periplasm)
   ATP [cytosol] + Co2+ [cytosol] + H2O [cytosol] => ADP [cytosol] + H+ [cytosol] + Phosphate [cytosol] + Co2+ [periplasm]
   Genes: WP_018296675.1 or WP_018296711.1

27. Cobalt transport in via permease (no H+)
   Co2+ [periplasm] => Co2+ [cytosol]
   Genes: WP_018295892.1

28. Cobalt (Co+2) transport out via proton antiport (periplasm)
   Co2+ [cytosol] + H+ [periplasm] => H+ [cytosol] + Co2+ [periplasm]
   Genes: WP_018295696.1 or WP_018295729.1

29. Copper (Cu+2) ABC transporter (periplasm), EC 3.6.3.4
   ATP [cytosol] + Cu2+ [cytosol] + H2O [cytosol] => ADP [cytosol] + H+ [cytosol] + Phosphate [cytosol] + Cu2+ [periplasm]
   Genes: WP_018296711.1

30. Copper transport in via permease (no H+)
   Cu2+ [periplasm] => Cu2+ [cytosol]
   Genes: WP_018295892.1

31. Potassium transport in via proton symport (periplasm)
   H+ [periplasm] + Potassium [periplasm] => H+ [cytosol] + Potassium [cytosol]
   Genes: WP_018296164.1

32. Potassium transport out via proton antiport (periplasm)
   Potassium [cytosol] + H+ [periplasm] => H+ [cytosol] + Potassium [periplasm]
   Genes: WP_018296024.1

33. Manganese (Mn+2) transport out via proton antiport (periplasm)
   Mn2+ [cytosol] + H+ [periplasm] => H+ [cytosol] + Mn2+ [periplasm]
   Genes: WP_018295696.1 or WP_018295729.1

34. Manganese transport in via permease (no H+)
   Mn2+ [periplasm] => Mn2+ [cytosol]
   Genes: WP_018295892.1

35. Nitrite transport in via proton symport, reversible (periplasm)
   H+ [periplasm] + Nitrite [periplasm] <=> H+ [cytosol] + Nitrite [cytosol]
   Genes: WP_018295796.1

36. Nitrate transport in via nitrite antiport (periplasm)
   Nitrite [cytosol] + Nitrate [periplasm] => Nitrate [cytosol] + Nitrite [periplasm]
   Genes: WP_018295796.1

37. Zinc (Zn+2) ABC transporter, efflux (periplasm), EC 3.6.3.5
   ATP [cytosol] + H2O [cytosol] + Zinc [cytosol] => ADP [cytosol] + H+ [cytosol] + Phosphate [cytosol] + Zinc [periplasm]
   Genes: WP_018296711.1

38. Zinc transport in via permease (no H+)
   Zinc [periplasm] => Zinc [cytosol]
   Genes: WP_018295892.1

39. Zinc (Zn+2) transport out via proton antiport (periplasm)
   Zinc [cytosol] + H+ [periplasm] => H+ [cytosol] + Zinc [periplasm]
   Genes: WP_018295696.1 or WP_018295729.1